Clusters of the STRING functional association network
Organism: Pseudonocardia autotrophica

Histidine kinase domain, and Helix_turn_helix, Lux Regulon: nreC_1 (Oxygen regulatory protein NreC); narL_1 (Putative transcriptional regulatory protein NarL); liaS_4 (Sensor histidine kinase LiaS); nreB_1 (Oxygen sensor histidine kinase NreB); devR_2 (Transcriptional regulatory protein DevR (DosR))
Mixed, incl. Oxoprolinase family, and Senescence marker protein-30 (SMP-30): OSY44223.1 (SMP-30/Gluconolaconase/LRE-like region); fabG3_1 (3-alpha-(or 20-beta)-hydroxysteroid dehydrogenase); mmgC_2 (Acyl-CoA dehydrogenase); vgb_1 (Virginiamycin B lyase); lcfB_4 (Long-chain-fatty-acid--CoA ligase); OSY44228.1 (Hypothetical protein); apc3_1 (Acetophenone carboxylase gamma subunit); apc4_1 (Acetophenone carboxylase delta subunit); OSY44232.1 (Hypothetical protein); lcfB_5 (Long-chain-fatty-acid--CoA ligase); OSY44234.1 (Hypothetical protein); fadA_1 (3-ketoacyl-CoA thiolase); paaF_1 (2,3-dehydroadipyl-CoA hydratase); fabG_3 (3-oxoacyl-[acyl-carrier-protein] reductase FabG)
Putative sensor, and Helix_turn_helix, Lux Regulon: liaR_6 (Transcriptional regulatory protein LiaR); degU_8 (Transcriptional regulatory protein DegU); nreB_2 (Oxygen sensor histidine kinase NreB); degU_12 (Transcriptional regulatory protein DegU); liaS_10 (Sensor histidine kinase LiaS)
Mixed, incl. Beta-ketoacyl synthase, N-terminal domain, and Hydantoinase B/oxoprolinase: apc3_1 (Acetophenone carboxylase gamma subunit); apc4_1 (Acetophenone carboxylase delta subunit); lcfB_5 (Long-chain-fatty-acid--CoA ligase); fadA_1 (3-ketoacyl-CoA thiolase); paaF_1 (2,3-dehydroadipyl-CoA hydratase); fabG_3 (3-oxoacyl-[acyl-carrier-protein] reductase FabG)
Helix_turn_helix, Lux Regulon: vraR_1 (Response regulator protein VraR); vraR_3 (Response regulator protein VraR); liaR_11 (Transcriptional regulatory protein LiaR); vjbR_2 (HTH-type quorum sensing-dependent transcriptional regulator VjbR); uhpA (Transcriptional regulatory protein UhpA)
Mixed, incl. Peptidase S33 tripeptidyl aminopeptidase-like, C-terminal, and Putative sensor: OSY41308.1 (Hypothetical protein); OSY41309.1 (HicB family protein); caeA_1 (Carboxylesterase A precursor); degS_2 (Signal transduction histidine-protein kinase/phosphatase DegS); nreC_2 (Oxygen regulatory protein NreC)
Mixed, incl. EutQ-like cupin domain, and Anaerobic respiration: vraR_9 (Response regulator protein VraR); desK_7 (Sensor histidine kinase DesK); OSY35484.1 (Hypothetical protein); dmsA_2 (Dimethyl sulfoxide reductase DmsA precursor); OSY35486.1 (Inosine 5'-monophosphate dehydrogenase)
PspC domain, and Protein of unknown function DUF1707: OSY43994.1 (PspC domain protein); OSY42159.1 (Hypothetical protein); OSY41553.1 (DNA-binding transcriptional activator PspC); OSY41328.1 (PspA/IM30 family protein); OSY41073.1 (PspC domain protein); OSY41079.1 (Hypothetical protein)
Mixed, incl. ABC-2 family transporter protein, and Signal transduction histidine kinase, subgroup 3, dimerisation and phosphoacceptor domain: OSY43611.1 (Methylenetetrahydromethanopterin reductase); vraR_2 (Response regulator protein VraR); desK_1 (Sensor histidine kinase DesK); drrA_1 (Daunorubicin/doxorubicin resistance ATP-binding protein DrrA); OSY43615.1 (ABC-2 family transporter protein)
Mixed, incl. Domain of unknown function DUF4162, and ABC-2 family transporter protein: vraR_6 (Response regulator protein VraR); liaS_8 (Sensor histidine kinase LiaS); OSY39148.1 (CAAX amino terminal protease self- immunity); ecsA (ABC-type transporter ATP-binding protein EcsA); OSY39150.1 (ABC-2 family transporter protein)
Mixed, incl. Multicopper oxidase, and 50S ribosomal protein L30e-like: nhs (23S rRNA methyltransferase); desK_5 (Sensor histidine kinase DesK); degU_10 (Transcriptional regulatory protein DegU); mco_1 (Multicopper oxidase mco); OSY38907.1 (Hypothetical protein)
Mixed, incl. Activator of Hsp90 ATPase homologue 1-like, C-terminal, and Protein of unknown function DUF1707: liaR_8 (Transcriptional regulatory protein LiaR); desK_4 (Sensor histidine kinase DesK); OSY39893.1 (Hypothetical protein); OSY39894.1 (Hypothetical protein); sdpR_3 (Transcriptional repressor SdpR); OSY39896.1 (Hypothetical protein)
Mixed, incl. Rad50/SbcC-type AAA domain, and GAF domain: vraR_8 (Response regulator protein VraR); narX_1 (Nitrate/nitrite sensor protein NarX); lcfB_20 (Long-chain-fatty-acid--CoA ligase); ldi (Linalool dehydratase/isomerase precursor); OSY36824.1 (Hypothetical protein); OSY36825.1 (Vitamin B12-transporter ATPase)
Mixed, incl. Senescence marker protein-30 (SMP-30), and Six-bladed beta-propeller, TolB-like: OSY44223.1 (SMP-30/Gluconolaconase/LRE-like region); fabG3_1 (3-alpha-(or 20-beta)-hydroxysteroid dehydrogenase); mmgC_2 (Acyl-CoA dehydrogenase); vgb_1 (Virginiamycin B lyase); lcfB_4 (Long-chain-fatty-acid--CoA ligase); OSY44228.1 (Hypothetical protein)
Mixed, incl. Alkylhydroperoxidase AhpD core, and Beta-lactamase: PcaC (Carboxymuconolactone decarboxylase family protein); liaR_12 (Transcriptional regulatory protein LiaR); degS_3 (Signal transduction histidine-protein kinase/phosphatase DegS); OSY36474.1 (Hypothetical protein); pbpX_3 (Putative penicillin-binding protein PbpX)
Mixed, incl. Nitroreductase-like, and NYN domain: OSY40111.1 (Putative NAD(P)H nitroreductase/MT3217); devS_1 (Redox sensor histidine kinase response regulator DevS); devR_3 (Transcriptional regulatory protein DevR (DosR)); OSY40114.1 (Putative NAD(P)H nitroreductase/MT3217); OSY40115.1 (Hypothetical protein); OSY40116.1 (NYN domain protein)
Mixed, incl. ER-bound oxygenase mpaB/mpaB/Rubber oxygenase, catalytic domain, and Sodium/solute symporter: OSY40345.1 (Hypothetical protein); panF_1 (Sodium/pantothenate symporter); OSY40347.1 (Hypothetical protein); OSY40349.1 (Hypothetical protein); desK_3 (Sensor histidine kinase DesK); liaR_7 (Transcriptional regulatory protein LiaR); OSY40353.1 (Tryptophan-associated transmembrane protein (Trp_oprn_chp))
Mixed, incl. Response to antibiotic, and Signal transduction histidine kinase, subgroup 3, dimerisation and phosphoacceptor domain: liaR_3 (Transcriptional regulatory protein LiaR); OSY41559.1 (Hypothetical protein); yxlF_2 (Putative ABC transporter ATP-binding protein YxlF); OSY41561.1 (ABC-2 family transporter protein); liaS_5 (Sensor histidine kinase LiaS)
Mixed, incl. ABC-2 family transporter protein, and Domain of unknown function DUF418: OSY38535.1 (ABC-2 type transporter); ybhF (Putative ABC transporter ATP-binding protein YbhF); nreB_4 (Oxygen sensor histidine kinase NreB); degU_11 (Transcriptional regulatory protein DegU); OSY38539.1 (Hypothetical protein)
Two-component regulatory system, and P-type ion transporter activity: senX3 (Signal-transduction histidine kinase senX3); regX3_1 (Sensory transduction protein regX3); mtrB_1 (Sensor histidine kinase MtrB); tcrY_1 (Putative sensor histidine kinase TcrY); tcrX (Putative transcriptional regulatory protein TcrX); ydfJ (Membrane protein YdfJ); OSY43108.1 (STAS domain protein); mprA_1 (Response regulator MprA); mprB_1 (Signal transduction histidine-protein kinase/phosphatase MprB); arlS_1 (Signal transduction histidine-protein kinase ArlS); tcrA_1 (Transcriptional regulatory protein TcrA); arlR (Response regulator ArlR); corA_2 (Magnesium transport protein CorA); kdpA (Potassium-transporting ATPase A chain); kdpB (Potassium-transporting ATPase B chain); kdpC (Potassium-transporting ATPase C chain); kdpD (Sensor protein KdpD); kdpE_1 (KDP operon transcriptional regulatory protein KdpE); mtrA_1 (DNA-binding response regulator MtrA); torS (Sensor protein TorS); OSY40713.1 (Hypothetical protein); kdpE_2 (KDP operon transcriptional regulatory protein KdpE); baeS_1 (Signal transduction histidine-protein kinase BaeS); OSY40716.1 (Peptidase propeptide and YPEB domain protein); mtrA_2 (DNA-binding response regulator MtrA); mtrB_2 (Sensor histidine kinase MtrB); tcrA_2 (Transcriptional regulatory protein TcrA); tcrY_2 (Putative sensor histidine kinase TcrY); tcrA_3 (Transcriptional regulatory protein TcrA); tcrY_3 (Putative sensor histidine kinase TcrY); srrA (Transcriptional regulatory protein SrrA); cpxA (Sensor protein CpxA); tctD (Transcriptional regulatory protein tctD); baeS_2 (Signal transduction histidine-protein kinase BaeS); regX3_2 (Sensory transduction protein regX3); hisN (Histidinol-phosphatase); OSY37596.1 (MaoC like domain protein); regX3_3 (Sensory transduction protein regX3); arlS_2 (Signal transduction histidine-protein kinase ArlS); OSY36729.1 (Hypothetical protein); hssR (Heme response regulator HssR); dsbE_2 (Thiol:disulfide interchange protein DsbE); cycY (Thiol:disulfide interchange protein CycY precursor); OSY36660.1 (Hypothetical protein); qseC_1 (Sensor protein QseC); phoP_1 (Alkaline phosphatase synthesis transcriptional regulatory protein PhoP); mviN_3 (Putative peptidoglycan biosynthesis protein MviN); OSY36664.1 (Hypothetical protein); OSY36665.1 (Acetyltransferase (GNAT) family protein); OSY36666.1 (Hypothetical protein); qseC_2 (Sensor protein QseC); mprB_2 (Signal transduction histidine-protein kinase/phosphatase MprB); mprA_3 (Response regulator MprA); phoP_2 (Alkaline phosphatase synthesis transcriptional regulatory protein PhoP); mtrA_3 (DNA-binding response regulator MtrA); mtrB_3 (Sensor histidine kinase MtrB); OSY34861.1 (Hypothetical protein); cusR (Transcriptional regulatory protein CusR); cusS (Sensor kinase CusS); OSY34864.1 (Hypothetical protein)
Two-component regulatory system, and P-type ion transporter activity: senX3 (Signal-transduction histidine kinase senX3); regX3_1 (Sensory transduction protein regX3); mtrB_1 (Sensor histidine kinase MtrB); tcrY_1 (Putative sensor histidine kinase TcrY); tcrX (Putative transcriptional regulatory protein TcrX); ydfJ (Membrane protein YdfJ); OSY43108.1 (STAS domain protein); mprA_1 (Response regulator MprA); mprB_1 (Signal transduction histidine-protein kinase/phosphatase MprB); arlS_1 (Signal transduction histidine-protein kinase ArlS); tcrA_1 (Transcriptional regulatory protein TcrA); arlR (Response regulator ArlR); corA_2 (Magnesium transport protein CorA); kdpA (Potassium-transporting ATPase A chain); kdpB (Potassium-transporting ATPase B chain); kdpC (Potassium-transporting ATPase C chain); kdpD (Sensor protein KdpD); kdpE_1 (KDP operon transcriptional regulatory protein KdpE); mtrA_1 (DNA-binding response regulator MtrA); torS (Sensor protein TorS); OSY40713.1 (Hypothetical protein); kdpE_2 (KDP operon transcriptional regulatory protein KdpE); baeS_1 (Signal transduction histidine-protein kinase BaeS); OSY40716.1 (Peptidase propeptide and YPEB domain protein); mtrA_2 (DNA-binding response regulator MtrA); mtrB_2 (Sensor histidine kinase MtrB); tcrA_2 (Transcriptional regulatory protein TcrA); tcrY_2 (Putative sensor histidine kinase TcrY); tcrA_3 (Transcriptional regulatory protein TcrA); tcrY_3 (Putative sensor histidine kinase TcrY); srrA (Transcriptional regulatory protein SrrA); cpxA (Sensor protein CpxA); tctD (Transcriptional regulatory protein tctD); baeS_2 (Signal transduction histidine-protein kinase BaeS); regX3_2 (Sensory transduction protein regX3); hisN (Histidinol-phosphatase); OSY37596.1 (MaoC like domain protein); regX3_3 (Sensory transduction protein regX3); arlS_2 (Signal transduction histidine-protein kinase ArlS); OSY36729.1 (Hypothetical protein); hssR (Heme response regulator HssR); qseC_2 (Sensor protein QseC); mprB_2 (Signal transduction histidine-protein kinase/phosphatase MprB); mprA_3 (Response regulator MprA); phoP_2 (Alkaline phosphatase synthesis transcriptional regulatory protein PhoP); mtrA_3 (DNA-binding response regulator MtrA); mtrB_3 (Sensor histidine kinase MtrB); OSY34861.1 (Hypothetical protein); cusR (Transcriptional regulatory protein CusR); cusS (Sensor kinase CusS); OSY34864.1 (Hypothetical protein)
Two-component regulatory system, and P-type ion transporter activity: senX3 (Signal-transduction histidine kinase senX3); regX3_1 (Sensory transduction protein regX3); mtrB_1 (Sensor histidine kinase MtrB); tcrY_1 (Putative sensor histidine kinase TcrY); tcrX (Putative transcriptional regulatory protein TcrX); ydfJ (Membrane protein YdfJ); OSY43108.1 (STAS domain protein); mprA_1 (Response regulator MprA); mprB_1 (Signal transduction histidine-protein kinase/phosphatase MprB); arlS_1 (Signal transduction histidine-protein kinase ArlS); tcrA_1 (Transcriptional regulatory protein TcrA); arlR (Response regulator ArlR); corA_2 (Magnesium transport protein CorA); kdpA (Potassium-transporting ATPase A chain); kdpB (Potassium-transporting ATPase B chain); kdpC (Potassium-transporting ATPase C chain); kdpD (Sensor protein KdpD); kdpE_1 (KDP operon transcriptional regulatory protein KdpE); mtrA_1 (DNA-binding response regulator MtrA); torS (Sensor protein TorS); OSY40713.1 (Hypothetical protein); kdpE_2 (KDP operon transcriptional regulatory protein KdpE); baeS_1 (Signal transduction histidine-protein kinase BaeS); OSY40716.1 (Peptidase propeptide and YPEB domain protein); mtrA_2 (DNA-binding response regulator MtrA); mtrB_2 (Sensor histidine kinase MtrB); tcrA_2 (Transcriptional regulatory protein TcrA); tcrY_2 (Putative sensor histidine kinase TcrY); tcrA_3 (Transcriptional regulatory protein TcrA); tcrY_3 (Putative sensor histidine kinase TcrY); srrA (Transcriptional regulatory protein SrrA); cpxA (Sensor protein CpxA); tctD (Transcriptional regulatory protein tctD); baeS_2 (Signal transduction histidine-protein kinase BaeS); regX3_2 (Sensory transduction protein regX3); hisN (Histidinol-phosphatase); OSY37596.1 (MaoC like domain protein); regX3_3 (Sensory transduction protein regX3); arlS_2 (Signal transduction histidine-protein kinase ArlS); hssR (Heme response regulator HssR); qseC_2 (Sensor protein QseC); mprB_2 (Signal transduction histidine-protein kinase/phosphatase MprB); mprA_3 (Response regulator MprA); phoP_2 (Alkaline phosphatase synthesis transcriptional regulatory protein PhoP); mtrA_3 (DNA-binding response regulator MtrA); mtrB_3 (Sensor histidine kinase MtrB)
Two-component regulatory system: senX3 (Signal-transduction histidine kinase senX3); regX3_1 (Sensory transduction protein regX3); mtrB_1 (Sensor histidine kinase MtrB); tcrY_1 (Putative sensor histidine kinase TcrY); tcrX (Putative transcriptional regulatory protein TcrX); ydfJ (Membrane protein YdfJ); mprA_1 (Response regulator MprA); mprB_1 (Signal transduction histidine-protein kinase/phosphatase MprB); arlS_1 (Signal transduction histidine-protein kinase ArlS); tcrA_1 (Transcriptional regulatory protein TcrA); arlR (Response regulator ArlR); mtrA_1 (DNA-binding response regulator MtrA); torS (Sensor protein TorS); mtrA_2 (DNA-binding response regulator MtrA); mtrB_2 (Sensor histidine kinase MtrB); tcrA_2 (Transcriptional regulatory protein TcrA); tcrY_2 (Putative sensor histidine kinase TcrY); tcrA_3 (Transcriptional regulatory protein TcrA); tcrY_3 (Putative sensor histidine kinase TcrY); srrA (Transcriptional regulatory protein SrrA); cpxA (Sensor protein CpxA); tctD (Transcriptional regulatory protein tctD); baeS_2 (Signal transduction histidine-protein kinase BaeS); regX3_2 (Sensory transduction protein regX3); hisN (Histidinol-phosphatase); OSY37596.1 (MaoC like domain protein); regX3_3 (Sensory transduction protein regX3); arlS_2 (Signal transduction histidine-protein kinase ArlS); hssR (Heme response regulator HssR); qseC_2 (Sensor protein QseC); mprB_2 (Signal transduction histidine-protein kinase/phosphatase MprB); mprA_3 (Response regulator MprA); phoP_2 (Alkaline phosphatase synthesis transcriptional regulatory protein PhoP); mtrA_3 (DNA-binding response regulator MtrA); mtrB_3 (Sensor histidine kinase MtrB)
Two-component regulatory system: senX3 (Signal-transduction histidine kinase senX3); regX3_1 (Sensory transduction protein regX3); tcrY_1 (Putative sensor histidine kinase TcrY); tcrX (Putative transcriptional regulatory protein TcrX); ydfJ (Membrane protein YdfJ); mprA_1 (Response regulator MprA); mprB_1 (Signal transduction histidine-protein kinase/phosphatase MprB); arlS_1 (Signal transduction histidine-protein kinase ArlS); tcrA_1 (Transcriptional regulatory protein TcrA); arlR (Response regulator ArlR); mtrA_1 (DNA-binding response regulator MtrA); torS (Sensor protein TorS); mtrA_2 (DNA-binding response regulator MtrA); mtrB_2 (Sensor histidine kinase MtrB); tcrA_2 (Transcriptional regulatory protein TcrA); tcrY_2 (Putative sensor histidine kinase TcrY); tcrA_3 (Transcriptional regulatory protein TcrA); tcrY_3 (Putative sensor histidine kinase TcrY); srrA (Transcriptional regulatory protein SrrA); cpxA (Sensor protein CpxA); regX3_3 (Sensory transduction protein regX3); arlS_2 (Signal transduction histidine-protein kinase ArlS); hssR (Heme response regulator HssR); qseC_2 (Sensor protein QseC); mprB_2 (Signal transduction histidine-protein kinase/phosphatase MprB); mprA_3 (Response regulator MprA); phoP_2 (Alkaline phosphatase synthesis transcriptional regulatory protein PhoP); mtrA_3 (DNA-binding response regulator MtrA); mtrB_3 (Sensor histidine kinase MtrB)
Two-component regulatory system: senX3 (Signal-transduction histidine kinase senX3); regX3_1 (Sensory transduction protein regX3); mprA_1 (Response regulator MprA); mprB_1 (Signal transduction histidine-protein kinase/phosphatase MprB); arlR (Response regulator ArlR); torS (Sensor protein TorS); mtrA_2 (DNA-binding response regulator MtrA); mtrB_2 (Sensor histidine kinase MtrB); tcrA_2 (Transcriptional regulatory protein TcrA); tcrY_2 (Putative sensor histidine kinase TcrY); tcrA_3 (Transcriptional regulatory protein TcrA); tcrY_3 (Putative sensor histidine kinase TcrY); srrA (Transcriptional regulatory protein SrrA); cpxA (Sensor protein CpxA); regX3_3 (Sensory transduction protein regX3); arlS_2 (Signal transduction histidine-protein kinase ArlS); hssR (Heme response regulator HssR); qseC_2 (Sensor protein QseC); mprB_2 (Signal transduction histidine-protein kinase/phosphatase MprB); mprA_3 (Response regulator MprA); phoP_2 (Alkaline phosphatase synthesis transcriptional regulatory protein PhoP); mtrA_3 (DNA-binding response regulator MtrA); mtrB_3 (Sensor histidine kinase MtrB)
Two-component regulatory system: senX3 (Signal-transduction histidine kinase senX3); regX3_1 (Sensory transduction protein regX3); arlR (Response regulator ArlR); torS (Sensor protein TorS); tcrA_2 (Transcriptional regulatory protein TcrA); tcrY_2 (Putative sensor histidine kinase TcrY); tcrA_3 (Transcriptional regulatory protein TcrA); tcrY_3 (Putative sensor histidine kinase TcrY); srrA (Transcriptional regulatory protein SrrA); cpxA (Sensor protein CpxA); regX3_3 (Sensory transduction protein regX3); arlS_2 (Signal transduction histidine-protein kinase ArlS); hssR (Heme response regulator HssR); qseC_2 (Sensor protein QseC); phoP_2 (Alkaline phosphatase synthesis transcriptional regulatory protein PhoP)
Two-component regulatory system: arlR (Response regulator ArlR); tcrA_2 (Transcriptional regulatory protein TcrA); tcrY_2 (Putative sensor histidine kinase TcrY); tcrA_3 (Transcriptional regulatory protein TcrA); tcrY_3 (Putative sensor histidine kinase TcrY); srrA (Transcriptional regulatory protein SrrA); cpxA (Sensor protein CpxA); regX3_3 (Sensory transduction protein regX3); arlS_2 (Signal transduction histidine-protein kinase ArlS); hssR (Heme response regulator HssR)
Two-component regulatory system: tcrA_2 (Transcriptional regulatory protein TcrA); tcrY_2 (Putative sensor histidine kinase TcrY); srrA (Transcriptional regulatory protein SrrA); cpxA (Sensor protein CpxA); hssR (Heme response regulator HssR)
Signal transduction histidine kinase, dimerisation/phosphoacceptor domain, and Transcriptional regulatory protein, C terminal: senX3 (Signal-transduction histidine kinase senX3); regX3_1 (Sensory transduction protein regX3); torS (Sensor protein TorS); qseC_2 (Sensor protein QseC); phoP_2 (Alkaline phosphatase synthesis transcriptional regulatory protein PhoP)
P-type ion transporter activity, and UspA: kdpA (Potassium-transporting ATPase A chain); kdpB (Potassium-transporting ATPase B chain); kdpC (Potassium-transporting ATPase C chain); kdpD (Sensor protein KdpD); kdpE_1 (KDP operon transcriptional regulatory protein KdpE)
Mixed, incl. CoA-transferase family III, and Alkaloid catabolic process: bbsF_1 (Succinyl-CoA:(R)-benzylsuccinate CoA-transferase subunit BbsF); rluA (Ribosomal large subunit pseudouridine synthase A); bbsF_2 (Succinyl-CoA:(R)-benzylsuccinate CoA-transferase subunit BbsF); OSY42439.1 (Putative O-methyltransferase/MSMEI_4947); frc_2 (Formyl-coenzyme A transferase); OSY39422.1 (NAD dependent epimerase/dehydratase family protein); paaF_7 (2,3-dehydroadipyl-CoA hydratase); bbsF_4 (Succinyl-CoA:(R)-benzylsuccinate CoA-transferase subunit BbsF); nfdA_2 (N-substituted formamide deformylase precursor); OSY37072.1 (Transcriptional regulator NanR); aldA_1 (Putative aldehyde dehydrogenase AldA); frc_6 (Formyl-coenzyme A transferase)
Hedgehog signalling/DD-peptidase zinc-binding domain superfamily, and Vancomycin resistance: OSY36729.1 (Hypothetical protein); OSY34861.1 (Hypothetical protein); cusR (Transcriptional regulatory protein CusR); cusS (Sensor kinase CusS); OSY34864.1 (Hypothetical protein)
Mixed, incl. Peptidoglycan biosynthesis protein MurJ, and Peptidoglycan muralytic activity: qseC_1 (Sensor protein QseC); phoP_1 (Alkaline phosphatase synthesis transcriptional regulatory protein PhoP); mviN_3 (Putative peptidoglycan biosynthesis protein MviN); OSY36664.1 (Hypothetical protein); OSY36665.1 (Acetyltransferase (GNAT) family protein)
CoA-transferase family III domain 3 superfamily, and Methyltransferase domain: bbsF_1 (Succinyl-CoA:(R)-benzylsuccinate CoA-transferase subunit BbsF); OSY42439.1 (Putative O-methyltransferase/MSMEI_4947); frc_2 (Formyl-coenzyme A transferase); OSY39422.1 (NAD dependent epimerase/dehydratase family protein); aldA_1 (Putative aldehyde dehydrogenase AldA); frc_6 (Formyl-coenzyme A transferase)
Mixed, incl. UTP metabolic process, and Trigger factor/SurA domain superfamily: OSY37695.1 (Hypothetical protein); mazG (Nucleoside triphosphate pyrophosphohydrolase); OSY37697.1 (Hypothetical protein); evgA (Positive transcription regulator EvgA); OSY37699.1 (Histidine kinase-, DNA gyrase B-, and HSP90-like ATPase)
Mixed, incl. Acid phosphatase homologues, and Alkaline shock protein Asp23: sigE_3 (ECF RNA polymerase sigma factor SigE); OSY35275.1 (Hypothetical protein); OSY35276.1 (Hypothetical protein); OSY35277.1 (Undecaprenyl pyrophosphate phosphatase); narX_2 (Nitrate/nitrite sensor protein NarX); liaR_14 (Transcriptional regulatory protein LiaR)
Mixed, incl. Calycin, and CAAX prenyl protease 2, MmRce1-like: OSY40766.1 (SnoaL-like domain protein); OSY40767.1 (Hypothetical protein); OSY40768.1 (Hypothetical protein); OSY40769.1 (Polyketide cyclase / dehydrase and lipid transport); OSY40770.1 (Hypothetical protein); liaS_7 (Sensor histidine kinase LiaS); liaR_5 (Transcriptional regulatory protein LiaR); OSY40773.1 (CAAX amino terminal protease self- immunity)
Mostly uncharacterized, incl. Sulfur carrier activity, and Nucleotide diphosphatase activity: OSY40528.1 (Hypothetical protein); OSY37601.1 (Hypothetical protein); xynZ (Endo-1,4-beta-xylanase Z precursor); OSY37603.1 (Hypothetical protein); devS_2 (Redox sensor histidine kinase response regulator DevS); liaR_10 (Transcriptional regulatory protein LiaR); maf (Septum formation protein Maf); OSY37607.1 (SnoaL-like domain protein); sseA_3 (Putative thiosulfate sulfurtransferase SseA); csdE (Sulfur acceptor protein CsdE); OSY37610.1 (Hypothetical protein)
Mixed, incl. Sulfur carrier activity, and Domain of unknown function (DUF4440): OSY37603.1 (Hypothetical protein); devS_2 (Redox sensor histidine kinase response regulator DevS); liaR_10 (Transcriptional regulatory protein LiaR); OSY37607.1 (SnoaL-like domain protein); sseA_3 (Putative thiosulfate sulfurtransferase SseA); csdE (Sulfur acceptor protein CsdE)
Mixed, incl. Lrp/AsnC ligand binding domain, and Orc1-like, AAA ATPase domain: OSY37269.1 (Hypothetical protein); OSY37270.1 (Hypothetical protein); OSY37271.1 (AsnC family protein); devR_4 (Transcriptional regulatory protein DevR (DosR)); OSY37284.1 (Hypothetical protein)
